A KEGG organism pathway
Organism: Oryctolagus cuniculus (rabbit) (Eukaryotes > Animals > Mammals > Lagomorpha)
Derived from the reference map by orthology, which does not show that the pathway is active here.

Interactions and regulation (reference wiring, genes placed by orthology):
Key: -> activation, -| inhibition, => induced expression, =| repressed expression, --- binding, -+- dissociation, ..> indirect effect, -/- lost interaction, ... state change.
GRM7 -> GNAI1 group (GNAI1, GNAI2, GNAI3, GNAO1, GNB1, GNB2, GNB3, GNB4, GNB5, GNG2, GNG3, GNG4, GNG8, GNG10, GNG11, GNG12, GNG14, GNG13, GNGT1, GNGT2, 127489280 [GNB1], 108178480 [GNG5])
GNAI1 group -> KCNJ3
GNAI1 group -| ADCY2 group (ADCY2, ADCY3, ADCY4, ADCY5, ADCY6, ADCY7, ADCY8, ADCY9, 103347035 [ADCY1]); CACNA1A
ADCY2 group -> 3',5'-Cyclic AMP
3',5'-Cyclic AMP -> PRKACA/PRKACB
KCNJ3 -| CACNA1A
LZTS3 --- SHANK2/SHANK3/SHANK1
SHANK2/SHANK3/SHANK1 --- HOMER2/HOMER1/HOMER3
HOMER2/HOMER1/HOMER3 --- HOMER2/HOMER1/HOMER3
HOMER2/HOMER1/HOMER3 --- GRM1/GRM5
GRM1/GRM5 -> GRIN1 group (GRIN1, GRIN2A, GRIN2B, GRIN2C, GRIN2D, GRIN3A, GRIN3B); TRPC1; GNAQ; GNAS/100346323 [GNAS]
GRM1/GRM5 --- HOMER2/HOMER1/HOMER3
GRM1/GRM5 --- NCDN
GRIN1 group --- DLG4
DLG4 --- DLGAP1
DLGAP1 --- SHANK2/SHANK3/SHANK1
GNAS/100346323 [GNAS] -> ADCY2 group
ADCY2 group -> L-Glutamine
L-Glutamine -> PRKACA/PRKACB
GNAQ -> PLCB1 group (PLCB1, PLCB2, PLCB4, PLCB3)
PLCB1 group -> D-myo-Inositol 1,4,5-trisphosphate; Diacylglycerol
Diacylglycerol -> PRKCA/PRKCB/PRKCG
PRKCA/PRKCB/PRKCG -> PLA2G4A group (PLA2G4A, PLA2G4F, PLA2G4D, PLA2G4E, PLA2G4C, PLA2G4B); PLD1/PLD2; MAPK1/MAPK3
D-myo-Inositol 1,4,5-trisphosphate -> ITPR1/ITPR2/ITPR3
HOMER2/HOMER1/HOMER3 --- ITPR1/ITPR2/ITPR3
PPP3CA group (PPP3CA, PPP3CB, PPP3CC, PPP3R2) -> GRM1/GRM5
L-Glutamate -> GRM5; GRM3; GRM4/GRM8; GRM2/GRM3; GRIK1 group (GRIK1, GRIK2, GRIK3, GRIK4, GRIK5); GRIA1 group (GRIA1, GRIA2, GRIA3, GRIA4); GRIN1 group; GRM1/GRM5; GRM4/GRM6; GRM7/GRM8
GRM2/GRM3 -> GNAI1 group; GRK3/GRK2
GRM4/GRM8 -> GNAI1 group
GRM2/GRM3 -> GNAI2 group (GNAI1, GNAI2, GNAI3, GNAO1)
GNAI2 group -| ADCY2 group
GRM7/GRM8 -> GNAI2 group
GRM4/GRM6 -> GNAI2 group
Calcium cation -> PRKCA/PRKCB/PRKCG

Genes:
PLA2G4A (100008748): phospholipase A2 group IVA [K16342; EC 3.1.1.4]
PRKACA (100008815): protein kinase cAMP-activated catalytic subunit alpha [K04345; EC 2.7.11.11]
GNAS (100008904): GNAS complex locus [K04632]
ITPR3 (100008939): inositol 1,4,5-trisphosphate receptor type 3 [K04960]
GNB5 (100008941): G protein subunit beta 5 [K04539]
SLC1A1 (100009070): excitatory amino acid transporter 3 [K05612]
PRKCG (100009102): protein kinase [K19663; EC 2.7.11.13]
ADCY2 (100009201): adenylate cyclase 2 [K08042; EC 4.6.1.1]
CACNA1A (100009265): calcium voltage-gated channel subunit alpha1 [K04344]
ADCY5 (100009315): adenylate cyclase 5 [K08045; EC 4.6.1.1]
TRPC1 (100009352): short transient receptor potential channel 1 [K04964]
KCNJ3 (100009366): G protein-activated inward rectifier potassium channel 1 [K04997]
PPP3CA (100009423): protein phosphatase 3 catalytic subunit alpha [K04348; EC 3.1.3.16]
PPP3CB (100009487): protein phosphatase 3 catalytic subunit beta [K04348; EC 3.1.3.16]
GRM6 (100009501): glutamate metabotropic receptor 6 [K04608]
ITPR1 (100009505): inositol 1,4,5-trisphosphate receptor type 1 [K04958]
PRKCB (100037719): protein kinase [K19662; EC 2.7.11.13]
PRKCA (100037720): protein kinase [K02677; EC 2.7.11.13]
CACNA1C (100101555): calcium voltage-gated channel subunit alpha1 [K04850]
CACNA1D (100327259): calcium voltage-gated channel subunit alpha1 [K04851]
GNB1 (100337783): G protein subunit beta 1 [K04536]
ADCY8 (100337882): adenylate cyclase 8 [K08048; EC 4.6.1.1]
GRIN2A (100337889): glutamate ionotropic receptor NMDA type subunit 2A [K05209]
GRIA4 (100338204): glutamate ionotropic receptor AMPA type subunit 4 [K05200]
SHANK2 (100338286): SH3 and multiple ankyrin repeat domains protein [K15009]
GNB4 (100338332): G protein subunit beta 4 [K04538]
GNAI1 (100338391): G protein subunit alpha i1 [K04630]
SLC17A8 (100338809): MFS transporter, ACS family, solute carrier family 17 (sodium-dependent inorganic phosphate cotransporter), member 6/7/8 [K12302]
SLC17A7 (100339044): MFS transporter, ACS family, solute carrier family 17 (sodium-dependent inorganic phosphate cotransporter), member 6/7/8 [K12302]
GNAI2 (100339066): G protein subunit alpha i2 [K04630]
SLC38A3 (100339311): solute carrier family 38 (sodium-coupled neutral amino acid transporter), member 3 [K13576]
GRIK4 (100339368): glutamate ionotropic receptor kainate type subunit 4 [K05204]
DLG4 (100339587): discs large MAGUK scaffold protein 4 [K11828]
PLD1 (100339661): phospholipase D1 [K01115; EC 3.1.4.4]
PLA2G4F (100340517): phospholipase A2 group IVF [K16342; EC 3.1.1.4]
GRM5 (100340633): glutamate metabotropic receptor 5 [K04604]
GNAQ (100340719): guanine nucleotide-binding protein G(q) subunit alpha [K04634]
PLA2G4D (100340775): phospholipase A2 group IVD [K16342; EC 3.1.1.4]
ADCY9 (100340877): adenylate cyclase 9 [K08049; EC 4.6.1.1]
PLA2G4E (100341033): phospholipase A2 group IVE [K16342; EC 3.1.1.4]
PLA2G4C (100341237): phospholipase A2 group IVC [K16342; EC 3.1.1.4]
PLCB1 (100341512): phospholipase [K05858; EC 3.1.4.11]
HOMER2 (100341655): homer scaffolding protein 2 [K15010]
GRIA3 (100341980): glutamate ionotropic receptor AMPA type subunit 3 [K05199]
GNG11 (100342201): G protein subunit gamma 11 [K04546]
PRKACB (100342212): protein kinase cAMP-activated catalytic subunit beta [K04345; EC 2.7.11.11]
GNAO1 (100342283): G protein subunit alpha o1 [K04534]
DLGAP1 (100342375): discs, large-associated protein 1 [K15008]
GNGT1 (100342450): G protein subunit gamma transducin 1 [K04548]
GLS (100343465): glutaminase [K01425; EC 3.5.1.2]
GRIN3A (100343526): glutamate ionotropic receptor NMDA type subunit 3A [K05213]
GRM2 (100343810): glutamate metabotropic receptor 2 [K04605]
ADCY3 (100343958): adenylate cyclase 3 [K08043; EC 4.6.1.1]
PPP3R2 (100344533): protein phosphatase 3 regulatory subunit B, beta [K06268]
LZTS3 (100344556): leucine zipper putative tumor suppressor 3 isoform X2 [K26472]
SLC38A2 (100344654): solute carrier family 38 (sodium-coupled neutral amino acid transporter), member 2 [K14207]
GRM8 (100344818): glutamate metabotropic receptor 8 [K04610]
SLC1A3 (100345247): solute carrier family 1 member 3 [K05614]
GRM7 (100346053): glutamate metabotropic receptor 7 [K04609]
100346323: neuroendocrine secretory protein 55-like [K04632]
GNB3 (100346625): G protein subunit beta 3 [K07825]
ADCY4 (100346742): adenylate cyclase 4 [K08044; EC 4.6.1.1]
MAPK1 (100347345): mitogen-activated protein kinase 1 [K04371; EC 2.7.11.24]
GRM4 (100347907): glutamate metabotropic receptor 4 [K04607]
SHANK3 (100347959): SH3 and multiple ankyrin repeat domains protein [K15009]
GRIA1 (100348217): glutamate ionotropic receptor AMPA type subunit 1 [K05197]
GNG3 (100348350): G protein subunit gamma 3 [K04540]
MAPK3 (100348561): mitogen-activated protein kinase 3 [K04371; EC 2.7.11.24]
PLCB2 (100348672): phospholipase [K05858; EC 3.1.4.11]
NCDN (100348783): neurochondrin [K27819]
SLC17A6 (100349381): MFS transporter, ACS family, solute carrier family 17 (sodium-dependent inorganic phosphate cotransporter), member 6/7/8 [K12302]
SLC1A6 (100349456): solute carrier family 1 (high affinity glutamate/aspartate transporter), member 6 [K05617]
GRIK5 (100349640): glutamate ionotropic receptor kainate type subunit 5 [K05205]
GRK3 (100349708): G protein-coupled receptor kinase 3 [K00910; EC 2.7.11.15]
SLC1A2 (100350064): solute carrier family 1 (glial high affinity glutamate transporter), member 2 [K05613]
PLCB4 (100350395): phospholipase [K05858; EC 3.1.4.11]
GLS2 (100352572): glutaminase 2 [K01425; EC 3.5.1.2]
GNG2 (100352954): G protein subunit gamma 2 [K07826]
GRIN2B (100353266): glutamate ionotropic receptor NMDA type subunit 2B [K05210]
GRIK1 (100354052): glutamate ionotropic receptor kainate type subunit 1 [K05201]
GRIK3 (100354824): glutamate ionotropic receptor kainate type subunit 3 [K05203]
ADCY6 (100354934): adenylate cyclase 6 [K08046; EC 4.6.1.1]
GNG8 (100355417): G protein subunit gamma 8 [K04544]
HOMER1 (100356113): homer scaffolding protein 1 [K15010]
GRM1 (100356201): glutamate metabotropic receptor 1 [K04603]
PPP3CC (100356245): protein phosphatase 3 catalytic subunit gamma [K04348; EC 3.1.3.16]
GRIN2C (100356338): glutamate ionotropic receptor NMDA type subunit 2C [K05211]
GRM3 (100356452): glutamate metabotropic receptor 3 [K04606]
GNB2 (100356799): G protein subunit beta 2 [K04537]
ITPR2 (100356806): inositol 1,4,5-trisphosphate receptor type 2 [K04959]
GRIK2 (100356816): glutamate ionotropic receptor kainate type subunit 2 [K05202]
GRIA2 (100357153): glutamate ionotropic receptor AMPA type subunit 2 [K05198]
ADCY7 (100357357): adenylate cyclase 7 [K08047; EC 4.6.1.1]
SLC38A1 (100357643): solute carrier family 38 (sodium-coupled neutral amino acid transporter), member 1 [K14990]
GNAI3 (100359147): G protein subunit alpha i3 [K04630]
GLUL (100359274): glutamate-ammonia ligase [K01915; EC 6.3.1.2]
PLA2G4B (100533118): phospholipase A2 group IVB [K16342; EC 3.1.1.4]
GRK2 (103345045): G protein-coupled receptor kinase 2 [K00910; EC 2.7.11.15]
GRIN2D (103346363): LOW QUALITY PROTEIN: glutamate receptor ionotropic, NMDA 2D [K05212]
103347035: adenylate cyclase type 1 [K08041; EC 4.6.1.1]
SHANK1 (103347205): SH3 and multiple ankyrin repeat domains protein [K15009]
PLCB3 (103347536): 1-phosphatidylinositol 4,5-bisphosphate phosphodiesterase beta-3 [K05858; EC 3.1.4.11]
GNG12 (103350153): G protein subunit gamma 12 [K04347]
SLC1A7 (103350182): solute carrier family 1 (glutamate transporter), member 7 [K05618]
GNG4 (103350926): G protein subunit gamma 4 [K04541]
PLD2 (103351479): phospholipase D2 [K01115; EC 3.1.4.4]
GNG14 (108176185): guanine nucleotide-binding protein G(I)/G(S)/G(O) subunit gamma-7 [K04347]
GNG10 (108177128): G protein subunit gamma 10 [K04545]
108178480: guanine nucleotide-binding protein G(I)/G(S)/G(O) subunit gamma-5 [K04542]
GNGT2 (108178552): G protein subunit gamma transducin 2 [K04549]
HOMER3 (127485959): homer protein homolog 3 isoform X1 [K15010]
GRIN1 (127486893): glutamate receptor ionotropic, NMDA 1 isoform X1 [K05208]
127487408: glutaminase liver isoform, mitochondrial isoform X1 [K01425; EC 3.5.1.2]
127489280: guanine nucleotide-binding protein G(I)/G(S)/G(T) subunit beta-1 [K04536]
GNG13 (127489712): guanine nucleotide-binding protein G(I)/G(S)/G(O) subunit gamma-13 [K04547]
GRIN3B (127489904): glutamate receptor ionotropic, NMDA 3B isoform X1 [K05214]

Compounds on the reference map, across all species:
L-Glutamate; L-Glutamine; Calcium cation; Diacylglycerol; Potassium cation; 3',5'-Cyclic AMP; D-myo-Inositol 1,4,5-trisphosphate; Sodium cation

The pathway described above: Glutamatergic synapse - Oryctolagus cuniculus (rabbit)
KEGG pathway ocu04724
Class: Organismal Systems > Nervous system

Glutamate is the major excitatory neurotransmitter in the mammalian central nervous system(CNS). Glutamate is packaged into synaptic vesicles in the presynaptic terminal. Once released into the synaptic cleft, glutamate acts on postsynaptic ionotropic glutamate receptors (iGluRs) to mediate fast excitatory synaptic transmission. Glutamate can also act on metabotropic glutamate receptors (mGluRs) and exert a variety of modulatory effects through their coupling to G proteins and the subsequent recruitment of second messenger systems. Presynaptically localized Group II and Group III mGluRs are thought to represent the classical inhibitory autoreceptor mechanism that suppresses excess glutamate release. After its action on these receptors, glutamate can be removed from the synaptic cleft by EAATs located either on the presynaptic terminal, neighboring glial cells, or the postsynaptic neuron. In glia, glutamate is converted to glutamine, which is then transported back to the presynaptic terminal and converted back to glutamate.

Related pathways:
Citrate cycle (TCA cycle); Calcium signaling pathway; Long-term potentiation; Synaptic vesicle cycle; Long-term depression

References:
Niswender CM and Conn PJ. Metabotropic glutamate receptors: physiology, pharmacology, and disease. Annu Rev Pharmacol Toxicol 50:295-322 (2010) doi:10.1146/annurev.pharmtox.011008.145533
Ferraguti F et al. Metabotropic glutamate 1 receptor: current concepts and perspectives. Pharmacol Rev 60:536-81 (2008) doi:10.1124/pr.108.000166
Hermans E and Challiss RA. Structural, signalling and regulatory properties of the group I metabotropic glutamate receptors: prototypic family C G-protein-coupled receptors. Biochem J 359:465-84 (2001) doi:10.1042/bj3590465
Kim CH et al. Metabotropic glutamate receptors: phosphorylation and receptor signaling. J Neurosci Res 86:1-10 (2008) doi:10.1002/jnr.21437
Meador-Woodruff JH et al. Molecular abnormalities of the glutamate synapse in the thalamus in schizophrenia. Ann N Y Acad Sci 1003:75-93 (2003) doi:10.1196/annals.1300.005
Sanacora G et al. Targeting the glutamatergic system to develop novel, improved therapeutics for mood disorders. Nat Rev Drug Discov 7:426-37 (2008) doi:10.1038/nrd2462
Gass JT and Olive MF. Glutamatergic substrates of drug addiction and alcoholism. Biochem Pharmacol 75:218-65 (2008) doi:10.1016/j.bcp.2007.06.039
Palmada M and Centelles JJ. Excitatory amino acid neurotransmission. Pathways for metabolism, storage and reuptake of glutamate in brain. Front Biosci 3:d701-18 (1998) PMID:9665875
Schoepp DD. Unveiling the functions of presynaptic metabotropic glutamate receptors in the central nervous system. J Pharmacol Exp Ther 299:12-20 (2001)
de Jong AP and Verhage M. Presynaptic signal transduction pathways that modulate synaptic transmission. Curr Opin Neurobiol 19:245-53 (2009) doi:10.1016/j.conb.2009.06.005
Pinheiro PS and Mulle C. Presynaptic glutamate receptors: physiological functions and mechanisms of action. Nat Rev Neurosci 9:423-36 (2008) doi:10.1038/nrn2379
Byrnes KR et al. Metabotropic glutamate receptors as targets for multipotential treatment of neurological disorders. Neurotherapeutics 6:94-107 (2009) doi:10.1016/j.nurt.2008.10.038
Conti F and Weinberg RJ. Shaping excitation at glutamatergic synapses. Trends Neurosci 22:451-8 (1999) doi:10.1016/S0166-2236(99)01445-9
Sheng M and Kim MJ. Postsynaptic signaling and plasticity mechanisms. Science 298:776-80 (2002) doi:10.1126/science.1075333
